XMP biosynthesis via de novo pathway in Eubacterium uniforme

Class: Purine metabolism. Proteins placed by automatic annotation (unreviewed entries).

Sub-pathway: XMP from IMP
Step 1 of 1: IMP dehydrogenase (EC 1.1.1.205). Genes: guaB (SAMN02745111_01872, A0A1T4VWY3)
  IMP + NAD(+) + H2O = XMP + NADH + H(+) [RHEA:11708]
